One subsystem of Psychrobacter_glaciei_S33_bc28_testmultiplegenomes (TheMEMOLab/SalmonMicrobialGenomeAtlas_SMGA), a genome-scale metabolic model of Psychrobacter glaciei: 14 reactions and 11 genes.

reaction | equation | compartment | EC | gene rule | PMID
acetyl-CoA C-acyltransferase (butanoyl-CoA) (r) | Acetyl-CoA + Butanoyl-CoA ⇌ 3-Oxohexanoyl-CoA + CoA | cytosol | 2.3.1.16, 2.3.1.9 | (Psychrobacter_glaciei_S33_bc28__testmultiplegenomes.RAST.CDS.2099 or Psychrobacter_glaciei_S33_bc28__testmultiplegenomes.RAST.CDS.720 or Psychrobacter_glaciei_S33_bc28__testmultiplegenomes.RAST.CDS.1449 or Psychrobacter_glaciei_S33_bc28__testmultiplegenomes.RAST.CDS.564) or (Psychrobacter_glaciei_S33_bc28__testmultiplegenomes.RAST.CDS.2099 or Psychrobacter_glaciei_S33_bc28__testmultiplegenomes.RAST.CDS.720 or Psychrobacter_glaciei_S33_bc28__testmultiplegenomes.RAST.CDS.2859 or Psychrobacter_glaciei_S33_bc28__testmultiplegenomes.RAST.CDS.2875) | -
acetyl-CoA C-acyltransferase (hexanoyl-CoA) (r) | Acetyl-CoA + Hexanoyl-CoA (n-C6:0CoA) ⇌ 3-Oxooctanoyl-CoA + CoA | cytosol | 2.3.1.9 | Psychrobacter_glaciei_S33_bc28__testmultiplegenomes.RAST.CDS.564 or Psychrobacter_glaciei_S33_bc28__testmultiplegenomes.RAST.CDS.2099 or Psychrobacter_glaciei_S33_bc28__testmultiplegenomes.RAST.CDS.720 or Psychrobacter_glaciei_S33_bc28__testmultiplegenomes.RAST.CDS.1449 | -
acetyl-CoA C-acyltransferase (octanoyl-CoA) (r) | Acetyl-CoA + Octanoyl-CoA (n-C8:0CoA) ⇌ 3-Oxodecanoyl-CoA + CoA | cytosol | 2.3.1.16, 2.3.1.9 | (Psychrobacter_glaciei_S33_bc28__testmultiplegenomes.RAST.CDS.564 or Psychrobacter_glaciei_S33_bc28__testmultiplegenomes.RAST.CDS.720 or Psychrobacter_glaciei_S33_bc28__testmultiplegenomes.RAST.CDS.1449 or Psychrobacter_glaciei_S33_bc28__testmultiplegenomes.RAST.CDS.2099) or (Psychrobacter_glaciei_S33_bc28__testmultiplegenomes.RAST.CDS.564 or Psychrobacter_glaciei_S33_bc28__testmultiplegenomes.RAST.CDS.1449 or Psychrobacter_glaciei_S33_bc28__testmultiplegenomes.RAST.CDS.720 or Psychrobacter_glaciei_S33_bc28__testmultiplegenomes.RAST.CDS.2099) | -
acetyl-CoA C-acyltransferase (decanoyl-CoA) (r) | Acetyl-CoA + Decanoyl-CoA (n-C10:0CoA) ⇌ 3-Oxododecanoyl-CoA + CoA | cytosol | 2.3.1.9 | (Psychrobacter_glaciei_S33_bc28__testmultiplegenomes.RAST.CDS.564 or Psychrobacter_glaciei_S33_bc28__testmultiplegenomes.RAST.CDS.1449 or Psychrobacter_glaciei_S33_bc28__testmultiplegenomes.RAST.CDS.720 or Psychrobacter_glaciei_S33_bc28__testmultiplegenomes.RAST.CDS.2099) or (Psychrobacter_glaciei_S33_bc28__testmultiplegenomes.RAST.CDS.564 or Psychrobacter_glaciei_S33_bc28__testmultiplegenomes.RAST.CDS.1449 or Psychrobacter_glaciei_S33_bc28__testmultiplegenomes.RAST.CDS.720 or Psychrobacter_glaciei_S33_bc28__testmultiplegenomes.RAST.CDS.2099) | -
acetyl-CoA C-acyltransferase (dodecanoyl-CoA) (r) | Acetyl-CoA + Dodecanoyl-CoA (n-C12:0CoA) ⇌ 3-Oxotetradecanoyl-CoA + CoA | cytosol | 2.3.1.16, 2.3.1.9 | (Psychrobacter_glaciei_S33_bc28__testmultiplegenomes.RAST.CDS.720 or Psychrobacter_glaciei_S33_bc28__testmultiplegenomes.RAST.CDS.1449 or Psychrobacter_glaciei_S33_bc28__testmultiplegenomes.RAST.CDS.2099 or Psychrobacter_glaciei_S33_bc28__testmultiplegenomes.RAST.CDS.564) or (Psychrobacter_glaciei_S33_bc28__testmultiplegenomes.RAST.CDS.564 or Psychrobacter_glaciei_S33_bc28__testmultiplegenomes.RAST.CDS.2099 or Psychrobacter_glaciei_S33_bc28__testmultiplegenomes.RAST.CDS.1449 or Psychrobacter_glaciei_S33_bc28__testmultiplegenomes.RAST.CDS.720) | -
acetyl-CoA C-acyltransferase (tetradecanoyl-CoA) (r) | Acetyl-CoA + Tetradecanoyl-CoA (n-C14:0CoA) ⇌ 3-oxopalmitoyl-CoA(4-) + CoA | cytosol | 2.3.1.155, 2.3.1.16, 2.3.1.9 | Psychrobacter_glaciei_S33_bc28__testmultiplegenomes.RAST.CDS.2099 or Psychrobacter_glaciei_S33_bc28__testmultiplegenomes.RAST.CDS.720 or Psychrobacter_glaciei_S33_bc28__testmultiplegenomes.RAST.CDS.1449 or Psychrobacter_glaciei_S33_bc28__testmultiplegenomes.RAST.CDS.564 | -
Acetyl Coenzyme A Carboxylase | Acetyl-CoA + ATP + Bicarbonate → ADP + H+ + Malonyl-CoA + phosphate | cytosol | 6.4.1.2 | Psychrobacter_glaciei_S33_bc28__testmultiplegenomes.RAST.CDS.1968 or Psychrobacter_glaciei_S33_bc28__testmultiplegenomes.RAST.CDS.2346 | -
Malonyl Coenzyme A-Acp Transacylase | acyl carrier protein + Malonyl-CoA ⇌ CoA + Malonyl-[acyl-carrier protein] | cytosol | 2.3.1.-, 2.3.1.0, 2.3.1.39 | Psychrobacter_glaciei_S33_bc28__testmultiplegenomes.RAST.CDS.2435 or Psychrobacter_glaciei_S33_bc28__testmultiplegenomes.RAST.CDS.2433 | -
Acetyl Coenzyme A Acp Transacylase | acyl carrier protein + Acetyl-CoA ⇌ Acetyl-ACP + CoA | cytosol | 2.3.1.-, 2.3.1.179, 2.3.1.180 | Psychrobacter_glaciei_S33_bc28__testmultiplegenomes.RAST.CDS.2435 | -
fatty-acid-CoA thioesterase (dodecanoate) | Dodecanoyl-CoA (n-C12:0CoA) + H2O → CoA + laurate + H+ | cytosol | 3.1.2.2 | Psychrobacter_glaciei_S33_bc28__testmultiplegenomes.RAST.CDS.1525 | -
fatty-acid-CoA thioesterase (tetradecenoate) | H2O + Tetradecenoyl-CoA (n-C14:1CoA) → CoA + H+ + tetradecenoate (n-C14:1) | cytosol | - | Psychrobacter_glaciei_S33_bc28__testmultiplegenomes.RAST.CDS.1525 | -
fatty-acid-CoA thioesterase (hexadecanoate) | H2O + Palmitoyl-CoA (n-C16:0CoA) → CoA + H+ + Hexadecanoate (n-C16:0) | cytosol | 3.1.2.2, 3.1.2.22 | Psychrobacter_glaciei_S33_bc28__testmultiplegenomes.RAST.CDS.1525 | -
fatty-acid-CoA thioesterase (octadecanoate) | H2O + Stearoyl-CoA (n-C18:0CoA) → CoA + H+ + octadecanoate (n-C18:0) | cytosol | 3.1.2.2 | Psychrobacter_glaciei_S33_bc28__testmultiplegenomes.RAST.CDS.1525 | -
fatty-acid-CoA thioesterase (tetradecanoate) | H2O + Tetradecanoyl-CoA (n-C14:0CoA) → CoA + H+ + tetradecanoate (n-C14:0) | cytosol | - | Psychrobacter_glaciei_S33_bc28__testmultiplegenomes.RAST.CDS.1525 | -

Subsystem: Fatty acid oxidation